XMP biosynthesis via de novo pathway in Roseicella frigidaeris

Class: Purine metabolism. Proteins placed by automatic annotation (unreviewed entries).

Sub-pathway: XMP from IMP
Step 1 of 1: IMP dehydrogenase (EC 1.1.1.205). Genes: guaB (DOO78_23350, A0A327M7E0)
  IMP + NAD(+) + H2O = XMP + NADH + H(+) [RHEA:11708]
